L-arginine degradation via ADI pathway in Ornithinimicrobium cerasi

Class: Amino-acid degradation. Proteins placed by automatic annotation (unreviewed entries).

Sub-pathway: carbamoyl phosphate from L-arginine
Step 1 of 2: arginine deiminase (EC 3.5.3.6). Genes: arcA (SAMN05421879_11187, A0A285VT81)
  L-arginine + H2O = L-citrulline + NH4(+) [RHEA:19597]
